Chromatin organisation > DNA methylation > ROS1-mediated DNA demethylation > ROS1-recruitment complex > component IDM2/IDM3
Daucus carota, MapMan bin assignment (PLAZA 5.0)

Identifier: 12.5.3.2.3
Parent bin: Chromatin organisation > DNA methylation > ROS1-mediated DNA demethylation > ROS1-recruitment complex

Genes assigned to this bin (1):
- DCAR_001935
